Organism: Paucilactobacillus suebicus DSM 5007 = KCTC 3549. Proteins placed by automatic annotation (unreviewed entries).

Sub-pathway: L-tryptophan from chorismate
Step 2 of 5: anthranilate phosphoribosyltransferase (EC 2.4.2.18). Genes: trpD (FD16_GL000538, A0A0R1W2F7)
  N-(5-phospho-beta-D-ribosyl)anthranilate + diphosphate = 5-phospho-alpha-D-ribose 1-diphosphate + anthranilate [RHEA:11768]
Step 3 of 5: phosphoribosylanthranilate isomerase (EC 5.3.1.24). Genes: trpF (FD16_GL000540, A0A0R1W204)
  N-(5-phospho-beta-D-ribosyl)anthranilate = 1-(2-carboxyphenylamino)-1-deoxy-D-ribulose 5-phosphate [RHEA:21540]
Step 4 of 5: indole-3-glycerol-phosphate synthase (EC 4.1.1.48). Genes: trpC (FD16_GL000539, A0A0R1W9E8)
  1-(2-carboxyphenylamino)-1-deoxy-D-ribulose 5-phosphate + H(+) = (1S,2R)-1-C-(indol-3-yl)glycerol 3-phosphate + CO2 + H2O [RHEA:23476]
Step 5 of 5: tryptophan synthase (EC 4.2.1.20). Genes: trpB (FD16_GL000541, A0A0R1W1K7), trpA (FD16_GL000542, A0A0R1W827)
  (1S,2R)-1-C-(indol-3-yl)glycerol 3-phosphate + L-serine = D-glyceraldehyde 3-phosphate + L-tryptophan + H2O [RHEA:10532]

Pathway: L-tryptophan biosynthesis (amino-acid biosynthesis) in Paucilactobacillus suebicus DSM 5007 = KCTC 3549.
